Organism: Corynebacterium phocae. Proteins placed by automatic annotation (unreviewed entries).

Member: UDP-glucose--hexose-1-phosphate uridylyltransferase (EC 2.7.7.12). Genes: CPHO_11550 (A0A1L7D5K1)
  alpha-D-galactose 1-phosphate + UDP-alpha-D-glucose = alpha-D-glucose 1-phosphate + UDP-alpha-D-galactose [RHEA:13989]
Member: UDP-glucose 4-epimerase (EC 5.1.3.2). Genes: CPHO_05215 (A0A1L7D2T8)
  UDP-alpha-D-glucose = UDP-alpha-D-galactose [RHEA:22168]

Pathway: galactose metabolism (carbohydrate metabolism) in Corynebacterium phocae.
